Fatty acid biosynthesis in Amblyomma maculatum

Class: Lipid metabolism. Proteins placed by automatic annotation (unreviewed entries).

Member: very-long-chain (3R)-3-hydroxyacyl-CoA dehydratase (EC 4.2.1.134). Genes: G3MIP4, G3MKT5, G3MRY4
  a very-long-chain (3R)-3-hydroxyacyl-CoA = a very-long-chain (2E)-enoyl-CoA + H2O [RHEA:45812]
Other members. Genes: G3MT59
